Pathway: Phosphotransferase system (PTS) - Intestinibacter bartlettii
KEGG pathway ibr02060
Organism: Intestinibacter bartlettii (Prokaryotes > Bacteria > Clostridia > Intestinibacter)
Genes are placed on KEGG's reference pathway by orthology. The organism may not use every step.
Only part of this genome's gene assignments is listed here.
Class: Environmental Information Processing > Membrane transport

The phosphoenolpyruvate (PEP)-dependent phosphotransferase system (PTS) is a major mechanism used by bacteria for uptake of carbohydrates, particularly hexoses, hexitols, and disaccharides, where the source of energy is from PEP. The PTS consists of two general components, enzyme I (EI) and histidine phosphocarrier protein (HPr), and of membrane-bound sugar specific permeases (enzymes II). Each enzyme II (EII) complex consists of one or two hydrophobic integral membrane domains (domains C and D) and two hydrophilic domains (domains A and B). EII complexes may exist as distinct proteins or as a single multidomain protein. The PTS catalyzes the uptake of carbohydrates and their conversion into their respective phosphoesters during transport. There are four successive phosphoryl transfers in the PTS. Initial autophosphorylation of EI, using PEP as a substrate, is followed by transfer of the phosphoryl group from EI to HPr. EIIA catalyzes the self-phosphoryl transfer from HPr after which the phosphoryl group is transferred to histidine or cysteine residues of EIIB. The sugar is transported through the membrane-bound EIIC and is phosphorylated by the appropriate sugar-specific EIIB.

[Interactions and regulation (reference wiring, genes placed by orthology)]
pfkB is linked to beta-D-Fructose 1,6-bisphosphate (relation type not given).
D-Glucose/D-Glucoside is linked to NQ514_05130 [ptsG] (relation type not given).
NQ514_05130 [ptsG] is linked to D-Glucose 6-phosphate (relation type not given).
D-Sorbitol is linked to the complex of NQ514_00740 [srlE]/NQ514_04610 [srlE] + NQ514_00750 [srlB]/NQ514_04615 [srlB] (relation type not given).
The complex of NQ514_00740 [srlE]/NQ514_04610 [srlE] + NQ514_00750 [srlB]/NQ514_04615 [srlB] is linked to Sorbitol 6-phosphate (relation type not given).
Mannitol is linked to NQ514_02075 [cmtB]/NQ514_02065 [mtlA] (relation type not given).
NQ514_02075 [cmtB]/NQ514_02065 [mtlA] is linked to D-Mannitol 1-phosphate (relation type not given).
Cellobiose/Chitobiose is linked to the complex of celB + NQ514_02605 [celA] + NQ514_02625 [celC] (relation type not given).
The complex of celB + NQ514_02605 [celA] + NQ514_02625 [celC] is linked to N,N'-Diacetylchitobiose 6'-phosphate/6-Phospho-beta-D-glucosyl-(1,4)-D-glucose (relation type not given).

[Genes]
pfkB (NQ514_09985): 1-phosphofructokinase [K00882; EC 2.7.1.56]
NQ514_02625: PTS lactose\/cellobiose transporter subunit IIA [K02759; EC 2.7.1.196, 2.7.1.205]
NQ514_02605: PTS sugar transporter subunit IIB [K02760; EC 2.7.1.196, 2.7.1.205]
celB (NQ514_02610): cellobiose PTS system EIIC component [K02761]
NQ514_09980: fructose-specific PTS transporter subunit EIIC [K02770; EC 2.7.1.202]
NQ514_00750: PTS glucitol\/sorbitol transporter subunit IIA [K02781; EC 2.7.1.198]
NQ514_04615: PTS glucitol\/sorbitol transporter subunit IIA [K02781; EC 2.7.1.198]
NQ514_00740: PTS glucitol\/sorbitol transporter subunit IIB [K02782; EC 2.7.1.198]
NQ514_04610: glucitol\/sorbitol-specific PTS transporter subunit IIBC [K02782; EC 2.7.1.198]
NQ514_02075: PTS sugar transporter subunit IIA [K02798; EC 2.7.1.197]
NQ514_02065: PTS mannitol transporter subunit IICBA [K02800; EC 2.7.1.197]
ptsP (NQ514_11640): phosphoenolpyruvate--protein phosphotransferase [K08483; EC 2.7.3.9]
NQ514_05130: glucose PTS transporter subunit IIA [K20118; EC 2.7.1.199]
